L-homocysteine biosynthesis in Haloflavibacter putidus

Class: Amino-acid biosynthesis. Proteins placed by automatic annotation (unreviewed entries).

Sub-pathway: L-homocysteine from S-adenosyl-L-homocysteine
Step 1 of 1: adenosylhomocysteinase (EC 3.13.2.1). Genes: ahcY (FKR84_08715, A0A507ZPI2)
  S-adenosyl-L-homocysteine + H2O = L-homocysteine + adenosine [RHEA:21708]
